Organism: Desulfomicrobium baculatum DSM 4028. Proteins placed by automatic annotation (unreviewed entries).

Other members. Genes: Dbac_3234 (C7LXS3)

Pathway: XMP biosynthesis via salvage pathway (purine metabolism) in Desulfomicrobium baculatum DSM 4028.
